Pectin degradation in Fusarium tjaetaba

Class: Glycan metabolism. Proteins placed by automatic annotation (unreviewed entries).

Sub-pathway: 2-dehydro-3-deoxy-D-gluconate from pectin
Step 1 of 5: pectinesterase (EC 3.1.1.11). Genes: FTJAE_13004 (A0A8H5QKV3), FTJAE_13730 (A0A8H5V8K2)
  [(1->4)-alpha-D-galacturonosyl methyl ester](n) + n H2O = [(1->4)-alpha-D-galacturonosyl](n) + n methanol + n H(+) [RHEA:22380]

Not placed at a step:
Other members. Genes: FTJAE_7488 (A0A8H5RFX7), FTJAE_4619 (A0A8H5RX88)
